Aromatic amino acid biosynthesis in Halobacillus halophilus DSM 2266

Genome GCF_000284515.1 (Bacilli); 18 of 23 orthologous groups present.

- AroGA, 3-deoxy-D-arabino-heptulosonate 7-phosphate (DAHP) synthase (COG2876; EC 2.5.1.54): HBHAL_RS13745 (WP_014644044.1, 352 aa)
- AroB, 3-dehydroquinate synthetase (COG0337; EC 4.2.3.4): HBHAL_RS11120 (WP_014643515.1, 359 aa)
- AroQ, 3-dehydroquinate dehydratase (COG0757; EC 4.2.1.10): HBHAL_RS12135 (WP_041601668.1, 153 aa)
- AroE, Shikimate 5-dehydrogenase (COG0169; EC 1.1.1.25): HBHAL_RS12665 (WP_014643828.1, 278 aa)
- AroK, Shikimate kinase (COG0703; EC 2.7.1.71): HBHAL_RS12205 (WP_014643740.1, 161 aa)
- AroA, 5-enolpyruvylshikimate-3-phosphate synthase (COG0128; EC 2.5.1.19): HBHAL_RS11100 (WP_014643511.1, 429 aa)
- AroC, Chorismate synthase (COG0082; EC 4.2.3.5): HBHAL_RS11125 (WP_014643516.1, 388 aa)
- PheA, Chorismate mutase (COG1605; EC 5.4.99.5): HBHAL_RS13745 (WP_014644044.1, 352 aa)
- AroH, Chorismate mutase AroH (COG4401; EC 5.4.99.5): HBHAL_RS11115 (WP_014643514.1, 120 aa)
- PheA2, Prephenate dehydratase (COG0077; EC 4.2.1.51): HBHAL_RS12950 (WP_014643886.1, 291 aa)
- TyrA, Prephenate dehydrogenase (COG0287; EC 1.3.1.12): HBHAL_RS11105 (WP_014643512.1, 366 aa)
- TrpE, Anthranilate/para-aminobenzoate synthases component I (COG0147): HBHAL_RS04640 (WP_014642201.1, 502 aa), HBHAL_RS18670 (WP_014645082.1, 574 aa)
- PabA, Anthranilate/para-aminobenzoate synthase component II (glutamine amidotransferase) (COG0512): HBHAL_RS04670 (WP_014642207.1, 193 aa), HBHAL_RS18675 (WP_223254235.1, 215 aa)
- TrpD, Anthranilate phosphoribosyltransferase glycosyltransferase domain (COG0547; EC 2.4.2.18): HBHAL_RS04645 (WP_014642202.1, 340 aa)
- TrpF, Phosphoribosylanthranilate isomerase (COG0135; EC 5.3.1.24): HBHAL_RS04655 (WP_014642204.1, 220 aa)
- TrpC, Indole-3-glycerol phosphate synthase (COG0134; EC 4.1.1.48): HBHAL_RS04650 (WP_014642203.1, 254 aa)
- TrpA, Tryptophan synthase alpha chain (COG0159; EC 4.2.1.20): HBHAL_RS04665 (WP_014642206.1, 266 aa)
- TrpB, Tryptophan synthase beta chain (COG0133; EC 4.2.1.20): HBHAL_RS04660 (WP_087946123.1, 396 aa)
Not found in this genome: AroG1 (COG0722), AroG2 (COG3200), AroD (COG0710), AroK2 (COG1685), TrpB2 (COG1350)
